A KEGG organism pathway
Organism: Shewanella spartinae (Prokaryotes > Bacteria > other Gammaproteobacteria > Shewanella)
The steps and any description are KEGG's general ones. This genome's genes are matched to them by orthology.

[Reactions]
Succinate + Quinone => Fumarate + Hydroquinone. Quinone + Succinate <=> Hydroquinone + Fumarate (R02164, EC 1.3.5.1). Catalysed by succinate dehydrogenase flavoprotein subunit: K0I31_01705; succinate dehydrogenase flavoprotein subunit: sdhA (K0I31_08570); succinate dehydrogenase iron-sulfur subunit: K0I31_08575; succinate dehydrogenase cytochrome b subunit: sdhC (K0I31_08560); succinate dehydrogenase membrane anchor subunit: sdhD (K0I31_08565); succinate dehydrogenase iron-sulfur subunit: K0I31_01710; succinate dehydrogenase subunit C: K0I31_01695, K0I31_01700.

[Other genes on the map]
K0I31_05870: NAD(P)/FAD-dependent oxidoreductase [K03885; EC 1.6.5.9]
K0I31_11485: NAD(P)/FAD-dependent oxidoreductase [K03885; EC 1.6.5.9]
petA (K0I31_02915): ubiquinol-cytochrome c reductase iron-sulfur subunit [K00411; EC 7.1.1.8]
K0I31_02920: cytochrome bc complex cytochrome b subunit [K00412]
K0I31_02925: cytochrome c1 [K00413]
cyoE (K0I31_00585): heme o synthase [K02257; EC 2.5.1.141]
cyoE (K0I31_01890): heme o synthase [K02257; EC 2.5.1.141]
cyoD (K0I31_01885): cytochrome o ubiquinol oxidase subunit IV [K02300]
K0I31_00610: cytochrome c oxidase subunit 3 [K02276; EC 7.1.1.9]
ctaD (K0I31_00620): cytochrome c oxidase subunit I [K02274; EC 7.1.1.9]
coxB (K0I31_00625): cytochrome c oxidase subunit II [K02275; EC 7.1.1.9]
K0I31_00615: cytochrome c oxidase assembly protein [K02258]
K0I31_00590: COX15/CtaA family protein [K02259; EC 1.17.99.9]
ccoN (K0I31_10360): cytochrome-c oxidase, cbb3-type subunit I [K00404; EC 7.1.1.9]
ccoO (K0I31_10365): cytochrome-c oxidase, cbb3-type subunit II [K00405]
K0I31_10370: CcoQ/FixQ family Cbb3-type cytochrome c oxidase assembly chaperone [K00407]
ccoP (K0I31_10375): cytochrome-c oxidase, cbb3-type subunit III [K00406]
cyoC (K0I31_01880): cytochrome o ubiquinol oxidase subunit III [K02299]
cyoB (K0I31_01875): cytochrome o ubiquinol oxidase subunit I [K02298; EC 7.1.1.3]
cyoA (K0I31_01870): ubiquinol oxidase subunit II [K02297; EC 7.1.1.3]
K0I31_06535: cytochrome ubiquinol oxidase subunit I [K00425; EC 7.1.1.7]
cydB (K0I31_06540): cytochrome d ubiquinol oxidase subunit II [K00426; EC 7.1.1.7]
cydX (K0I31_06545): cytochrome bd-I oxidase subunit CydX [K00424; EC 7.1.1.7]
atpA (K0I31_19985): F0F1 ATP synthase subunit alpha [K02111; EC 7.1.2.2, 7.2.2.1]
atpD (K0I31_19975): F0F1 ATP synthase subunit beta [K02112; EC 7.1.2.2, 7.2.2.1]
atpG (K0I31_19980): F0F1 ATP synthase subunit gamma [K02115]
atpH (K0I31_19990): F0F1 ATP synthase subunit delta [K02113]
atpC (K0I31_19970): F0F1 ATP synthase subunit epsilon [K02114]
atpB (K0I31_20005): F0F1 ATP synthase subunit A [K02108]
atpF (K0I31_19995): F0F1 ATP synthase subunit B [K02109]
atpE (K0I31_20000): F0F1 ATP synthase subunit C [K02110]
K0I31_10170: manganese-dependent inorganic pyrophosphatase [K15986; EC 3.6.1.1]
ppk1 (K0I31_16035): polyphosphate kinase 1 [K00937; EC 2.7.4.1]

[Compounds on the reference map, across all species]
H2O; ATP; NAD+; NADH; Oxygen; ADP; Orthophosphate; Diphosphate; Succinate; H+; Fumarate; Triphosphate

The pathway described above: Oxidative phosphorylation - Shewanella spartinae
KEGG pathway sspa00190
Class: Metabolism > Energy metabolism

[Modules complete in this genome]
Cytochrome c oxidase, cbb3-type (M00156)
Cytochrome bd ubiquinol oxidase (M00153)
Succinate dehydrogenase, prokaryotes (M00149)
Cytochrome bc1 complex respiratory unit (M00151)
Cytochrome c oxidase, prokaryotes (M00155)
Cytochrome o ubiquinol oxidase (M00417)
F-type ATPase, prokaryotes and chloroplasts (M00157)
